One subsystem of Gut microbiome atlas model msp_1692, a genome-scale metabolic model of unclassified Muribaculaceae (metagenomic species pangenome msp_1692): 4 reactions.
The model file names no subsystems; reactions are grouped by the subsystem or pathway that their identifiers have in BiGG, VMH, KEGG or MetaCyc, so a group may be only a fragment of its pathway.

reaction | equation | compartment | EC | gene rule | PMID
acetaldehyde:NAD+ oxidoreductase (CoA-acetylating) | NAD + CoA + Acetaldehyde -> NADH + Acetyl-CoA + H+ | cytosol | 1.2.1.10 | - | -
L-Phenylalanine:2-oxoglutarate aminotransferase | 2-Oxoglutarate + L-Phenylalanine <-> L-Glutamate + Phenylpyruvate | cytosol | 2.6.1.1, 2.6.1.1, 2.6.1.9, 2.6.1.5, 2.6.1.57, 2.6.1.58, 2.6.1.9 | - | -
4-hydroxy-2-oxopentanoate pyruvate-lyase | Pyruvate + Acetaldehyde <-> 4-Hydroxy-2-oxovalerate | cytosol | 4.1.3.39 | - | -
Phenylacetate:CoA ligase | ATP + CoA + PACT -> PPi + AMP + Phenylacetyl-CoA | cytosol | 6.2.1.30 | - | -

Subsystem: Phenylalanine metabolism